Redox homeostasis > thiol-based redox regulation > peroxiredoxin activities > typical 2-Cys peroxiredoxin (2-CysPrx)
Aegilops tauschii, MapMan bin assignment (PLAZA 5.0)

Identifier: 10.4.2.1
Parent bin: Redox homeostasis > thiol-based redox regulation > peroxiredoxin activities

Genes assigned to this bin (1):
- AET2Gv20673900
